One subsystem of EMBL GEMs Lyngbya aestuarii BL J, a genome-scale metabolic model of Lyngbya aestuarii BL J: 31 reactions and 19 genes.
The model file names no subsystems; reactions are grouped by the subsystem or pathway that their identifiers have in BiGG, VMH, KEGG or MetaCyc, so a group may be only a fragment of its pathway.

reaction | equation | compartment | EC | gene rule | PMID
Acetaldehyde reversible transport | Acetaldehyde [extracellular space] ⇌ Acetaldehyde [cytosol] | several | - | none (spontaneous) | -
L alanine reversible transport via proton symport | L-Alanine [extracellular space] + H+ [extracellular space] ⇌ L-Alanine [cytosol] + H+ [cytosol] | several | - | WP_040484119.1 | -
Alanine-Sodium symporter | L-Alanine [extracellular space] + Sodium [extracellular space] → L-Alanine [cytosol] + Sodium [cytosol] | several | - | WP_023064810.1 or WP_040484119.1 | -
L arganine reversible transport via proton symport | L-Arginine [extracellular space] + H+ [extracellular space] → L-Arginine [cytosol] + H+ [cytosol] | several | - | WP_023065626.1 or WP_023067874.1 | -
ARGtiDF | L-Arginine [extracellular space] ⇌ L-Arginine [cytosol] | several | - | WP_023067874.1 | -
Lysine/Cadaverine antiporter | 1,5-Diaminopentane [cytosol] + H+ [extracellular space] + L-Lysine [extracellular space] → H+ [cytosol] + L-Lysine [cytosol] + 1,5-Diaminopentane [extracellular space] | several | - | - | -
LYStiDF | L-Lysine [extracellular space] ⇌ L-Lysine [cytosol] | several | - | WP_023067874.1 | -
Choline transport via proton symport | Choline [extracellular space] + H+ [extracellular space] ⇌ Choline [cytosol] + H+ [cytosol] | several | - | WP_040484304.1 | -
CO2 transporter via diffusion | CO2 [extracellular space] ⇌ CO2 [cytosol] | several | - | none (spontaneous) | -
Deoxyadenosine transport in via proton symport | Deoxyadenosine [extracellular space] + H+ [extracellular space] → Deoxyadenosine [cytosol] + H+ [cytosol] | several | - | WP_023066103.1 | -
Deoxycytidine transport in via proton symport | Deoxycytidine [extracellular space] + H+ [extracellular space] → Deoxycytidine [cytosol] + H+ [cytosol] | several | - | WP_023066103.1 or WP_023067355.1 | -
Deoxyuridine transport in via proton symport | Deoxyuridine [extracellular space] + H+ [extracellular space] → Deoxyuridine [cytosol] + H+ [cytosol] | several | - | WP_023066103.1 | -
Ethanolamine transport via diffusion  extracellular | Ethanolamine [extracellular space] ⇌ Ethanolamine [cytosol] | several | - | - | -
Glycine reversible transport via proton symport | Glycine [extracellular space] + H+ [extracellular space] ⇌ Glycine [cytosol] + H+ [cytosol] | several | - | WP_040484119.1 | -
Guanine reversible transport via proton symport | Guanine [extracellular space] + H+ [extracellular space] → Guanine [cytosol] + H+ [cytosol] | several | - | WP_023067348.1 | -
H2O transport via diffusion | H2O [extracellular space] ⇌ H2O [cytosol] | several | - | none (spontaneous) | -
H2St | Hydrogen sulfide [extracellular space] ⇌ Hydrogen sulfide [cytosol] | several | - | none (spontaneous) | -
Hypoxanthine reversible transport via proton symport | H+ [extracellular space] + Hypoxanthine [extracellular space] → H+ [cytosol] + Hypoxanthine [cytosol] | several | - | WP_023067348.1 | -
Potassium reversible transport  via proton symport | H+ [extracellular space] + Potassium [extracellular space] → H+ [cytosol] + Potassium [cytosol] | several | - | WP_023063977.1 or WP_023064554.1 | -
Melibiose transport in via symport | H+ [extracellular space] + Melibiose [extracellular space] → H+ [cytosol] + Melibiose [cytosol] | several | - | WP_023068292.1 | -
Sodium proton antiporter  HNA is 11 | Sodium [cytosol] + H+ [extracellular space] → H+ [cytosol] + Sodium [extracellular space] | several | - | WP_023063868.1 or WP_023069287.1 or WP_023069373.1 | -
Ammonia reversible transport | Ammonium [extracellular space] ⇌ Ammonium [cytosol] | several | - | none (spontaneous) | -
NMN permease | NMN [extracellular space] → NMN [cytosol] | several | - | WP_023064813.1 | -
NO transport (diffusion) | Nitric oxide [extracellular space] ⇌ Nitric oxide [cytosol] | several | - | - | -
O2 transport  diffusion | O2 [extracellular space] ⇌ O2 [cytosol] | several | - | none (spontaneous) | -
Ornithine transport via diffusion | Ornithine [extracellular space] ⇌ Ornithine [cytosol] | several | - | WP_023067874.1 | -
L proline reversible transport via proton symport | H+ [extracellular space] + L-Proline [extracellular space] ⇌ H+ [cytosol] + L-Proline [cytosol] | several | - | WP_023067448.1 or WP_023068335.1 or WP_023068559.1 | -
Na+/Proline-L symporter | Sodium [extracellular space] + L-Proline [extracellular space] → Sodium [cytosol] + L-Proline [cytosol] | several | - | WP_023067448.1 or WP_023068559.1 | -
SO4t4 2 | 2 Sodium [extracellular space] + Sulfate [extracellular space] → 2 Sodium [cytosol] + Sulfate [cytosol] | several | - | WP_023068871.1 | -
Spermidine transport out via proton antiport | Spermidine [cytosol] + H+ [extracellular space] → H+ [cytosol] + Spermidine [extracellular space] | several | - | - | -
Uridine transport in via proton symport | H+ [extracellular space] + Uridine [extracellular space] → H+ [cytosol] + Uridine [cytosol] | several | - | WP_023066103.1 or WP_023067355.1 | -

Genes: WP_040484119.1, WP_023064810.1, WP_023065626.1, WP_023067874.1, WP_040484304.1, WP_023066103.1, WP_023067355.1, WP_023067348.1, WP_023063977.1, WP_023064554.1, WP_023068292.1, WP_023063868.1, WP_023069287.1, WP_023069373.1, WP_023064813.1, WP_023067448.1, WP_023068335.1, WP_023068559.1, WP_023068871.1

Subsystem: Transport, extracellular